One subsystem of Worm-GEM, a genome-scale metabolic model of Caenorhabditis elegans, version 2.1.0: 40 reactions and 32 genes.

- 3-hydroxy-N6,N6,N6-trimethyl-L-lysine + H+ => 4-trimethylammoniobutanal + glycine in the mitochondria. Glycine Hydroxymethyltransferase, Mitochondrial (EC 2.1.2.1), encoded by mel-32. PMID 627563.
- AKG + H+ + lysine + NADPH => H2O + NADP+ + saccharopine in the mitochondria. N6-(L-1,3-Dicarboxypropyl)-L-lysine:NADP+ oxidoreductase (L-lysine-forming) (EC 1.5.1.8), encoded by aass-1.
- H2O + NAD+ + saccharopine => 2-aminoadipate 6-semialdehyde + glutamate + H+ + NADH in the mitochondria. N6-(L-1,3-Dicarboxypropyl)-L-lysine:NAD+ oxidoreductase (EC 1.5.1.9), encoded by aass-1 or F22F7.2. PMID 235294, 4774398.
- 2-aminoadipate 6-semialdehyde + H2O + NAD+ => 2 H+ + L-2-aminoadipate + NADH in the mitochondria. L-2-aminoadipate-6-semialdehyde:NAD+ 6-oxidoreductase (EC 1.2.1.31), encoded by alh-9.
- H2O + NADP+ + saccharopine => 2-aminoadipate 6-semialdehyde + glutamate + H+ + NADPH in the mitochondria. N6-(L-1,3-Dicarboxypropyl)-L-lysine:NADP+ oxidoreductase (EC 1.5.1.10), encoded by aass-1. PMID 2117549.
- 1-piperideine-6-carboxylate + H+ + H2O <=> 2-aminoadipate 6-semialdehyde in the cytosol. (S)-2-amino-6-oxohexanoate hydro-lyase (spontaneous) (EC 1.14.17.1), no gene assigned. PMID 3443096, 7759508, 9763470.
- 2-aminoadipate 6-semialdehyde + H2O + NAD+ => 2 H+ + L-2-aminoadipate + NADH in the cytosol. L-2-aminoadipate-6-semialdehyde:NAD+ 6-oxidoreductase (EC 1.2.1.31), encoded by alh-9. PMID 2160277.
- FAD + H2O + lysine => 6-amino-2-oxohexanoate + FADH2 + H+ + NH3 in the peroxisome. L-lysine:oxygen 2-oxidoreductase (deaminating), no gene assigned.
- 6-amino-2-oxohexanoate => delta1-piperideine-2-carboxylate + H2O in the peroxisome. 6-amino-2-oxohexanoate to delta1-piperideine-2-carboxylate conversion, no gene assigned.
- delta1-piperideine-2-carboxylate + H+ + NADH => L-pipecolate + NAD+ in the peroxisome. L-pipecolate:NAD+ 2-oxidoreductase, no gene assigned.
- FAD + L-pipecolate => 1-piperideine-6-carboxylate + FADH2 + H+ in the peroxisome. L-Pipecolate:oxygen 1,6-oxidoreductase (EC 1.5.3.1, 1.5.3.7), encoded by C15B12.1.
- [protein]-L-lysine + SAM => H+ + histone-N6-methyl-L-lysine + SAH in the nucleus. [histone H3]-lysine(4) N-trimethyltransferase ([protein]-L-lysine) (EC 2.1.1.354), encoded by set-16 or set-2 or dot-1.4 or mes-2 or mes-4 or set-4 or lin-59 or met-2 or set-6 or set-23 or set-11 or met-1 or set-1.
- H+ + histone-N6-methyl-L-lysine + SAH <=> histone-L-lysine + SAM in the nucleus. S-Adenosyl-L-methionine:histone-L-lysine N6-methyltransferase (EC 2.1.1.354), encoded by set-16 or set-2 or dot-1.4 or mes-2 or mes-4 or set-4 or lin-59 or met-2 or set-6 or set-23 or set-11 or met-1 or set-1 or set-18.
- histone-N6-methyl-L-lysine + SAM => [protein]-N6,N6-dimethyl-L-lysine + H+ + SAH in the nucleus. [histone H3]-lysine(4) N-trimethyltransferase (histone-N6-methyl-L-lysine) (EC 2.1.1.354), encoded by set-16 or set-2 or dot-1.4 or mes-2 or mes-4 or set-4 or lin-59 or met-2 or set-6 or set-23 or set-11 or met-1 or set-1.
- [protein]-N6,N6-dimethyl-L-lysine + SAM => [protein]-N6,N6,N6-trimethyl-L-lysine + H+ + SAH in the nucleus. S-adenosyl-L-methionine:cytochrome-c-L-lysine N6-methyltransferase (EC 2.1.1.354), encoded by set-16 or set-2 or dot-1.4 or mes-2 or mes-4 or set-4 or lin-59 or met-2 or set-6 or set-23 or set-11 or met-1 or set-1.
- [protein]-N6,N6,N6-trimethyl-L-lysine + H2O => [protein] + H+ + N6,N6,N6-trimethyl-L-lysine in the endoplasmic reticulum. signal peptidase I ([protein]-N6,N6,N6-trimethyl-L-lysine) (EC 3.4.21.89, 3.4.-.-), encoded by spcs-1 and spcs-2 and spcs-3 and sec-11.
- 2-oxoadipate + H+ + NADH <=> NAD+ + 2-hydroxyadipic acid in the cytosol. Hydroxylation of 2-Oxoadipate (EC 1.1.1.172), no gene assigned. PMID 21962087.
- H2O + Acetyl-L-Lysine <=> acetate + lysine in the cytosol. Hydrolysis of Acetyl-Lysine (EC 3.5.1.17), no gene assigned. PMID 21962087.
- [protein] + lysine => [protein]-L-lysine + H2O in the cytosol. [protein] to [protein]-L-lysine conversion, no gene assigned.
- [protein]-L-lysine + SAM => [protein]-N6-methyl-L-lysine + H+ + SAH in the cytosol. [histone H3]-lysine(4) N-trimethyltransferase ([protein]-L-lysine) (EC 2.1.1.354), encoded by set-16 or set-2 or dot-1.4 or mes-4 or set-4 or lin-59 or met-2 or set-6 or set-23 or set-11 or met-1 or set-1 or set-18.
- [protein]-N6-methyl-L-lysine + SAM => [protein]-N6,N6-dimethyl-L-lysine + H+ + SAH in the cytosol. S-adenosyl-L-methionine:cytochrome-c-L-lysine N6-methyltransferase (EC 2.1.1.354), encoded by set-16 or set-2 or dot-1.4 or mes-4 or set-4 or lin-59 or met-2 or set-6 or set-23 or set-11 or met-1 or set-1 or set-18.
- [protein]-N6,N6-dimethyl-L-lysine + SAM => [protein]-N6,N6,N6-trimethyl-L-lysine + H+ + SAH in the cytosol. S-adenosyl-L-methionine:cytochrome-c-L-lysine N6-methyltransferase (EC 2.1.1.354), encoded by set-16 or set-2 or dot-1.4 or mes-4 or set-4 or lin-59 or met-2 or set-6 or set-23 or set-11 or met-1 or set-1 or set-18.
- [protein]-N6,N6,N6-trimethyl-L-lysine + H2O => [protein] + H+ + N6,N6,N6-trimethyl-L-lysine in the cytosol. signal peptidase I ([protein]-N6,N6,N6-trimethyl-L-lysine) (EC 3.4.21.89, 3.4.-.-), encoded by spcs-1 and spcs-2 and spcs-3 and sec-11.
- AKG + N6,N6,N6-trimethyl-L-lysine + O2 => 3-hydroxy-N6,N6,N6-trimethyl-L-lysine + CO2 + succinate in the cytosol. trimethyllysine hydroxylase, epsilon (AKG) (EC 1.14.11.8), encoded by gbh-2.
- 3-hydroxy-N6,N6,N6-trimethyl-L-lysine + H+ => 4-trimethylammoniobutanal + glycine in the cytosol. serine hydroxymethyltransferase (3-hydroxy-N6,N6,N6-trimethyl-L-lysine) (EC 2.1.2.1), encoded by mel-32.
- 4-trimethylammoniobutanal + H2O + NAD+ => gamma-butyrobetaine + 2 H+ + NADH in the cytosol. 4-Trimethylammoniobutanal:NAD+ 1-oxidoreductase (EC 1.2.1.47), encoded by alh-11.
- AKG + gamma-butyrobetaine + O2 => CO2 + L-carnitine + succinate in the cytosol. gamma-butyrobetaine hydroxylase (AKG) (EC 1.14.11.1), encoded by gbh-1.
- [protein]-L-lysine + AKG + O2 => CO2 + procollagen-5-hydroxy-L-lysine + succinate in the cytosol. [procollagen]-L-lysine,2-oxoglutarate:oxygen oxidoreductase (5-hydroxylating) (EC 1.14.11.4), encoded by let-268.
- procollagen-5-hydroxy-L-lysine + UDP-galactose => 5-(D-galactosyloxy)-L-lysine-procollagen + H+ + UDP in the cytosol. UDP-alpha-D-galactose:procollagen-5-hydroxy-L-lysine D-galactosyltransferase (EC 2.4.1.50), encoded by let-268 or D2045.9.
- 5-(D-galactosyloxy)-L-lysine-procollagen + UDP-glucose => 1,2-D-glucosyl-5-D-(galactosyloxy)-L-lysine-procollagen + H+ + UDP in the cytosol. UDPglucose:5-(D-galactosyloxy)-L-lysine-procollagen D-glucosyltransferase (EC 2.4.1.66), encoded by let-268.
- carbamoyl-phosphate + lysine <=> H+ + Pi + Homocitrulline in the cytosol. Formation of Homocitrulline (EC 2.1.3.8), no gene assigned. PMID 21962087.
- acetyl-CoA + lysine => CoA + H+ + Acetyl-L-Lysine in the mitochondria. Acetylation of Lysine, no gene assigned. PMID 21962087.
- lipoamide + 2-(4-carboxy-1-hydroxybutyl)thiamine diphosphate => S-glutaryldihydrolipoamide + thiamin-PP in the mitochondria. oxoglutarate dehydrogenase (succinyl-transferring) (lipoamide) (EC 1.2.4.2), encoded by (ogdh-1 and dlst-1) or (ogdh-2 and dlst-1). PMID 28757203, 32160276.
- CoA + S-glutaryldihydrolipoamide => dihydrolipoamide + glutaryl-CoA in the mitochondria. Glutaryl-CoA:dihydrolipoamide S-succinyltransferase (EC 2.3.1.61), encoded by dlst-1. PMID 9620315, 28757203, 32160276.
- FAD + glutaryl-CoA => FADH2 + trans-delta-2-glutaryl-CoA in the mitochondria. glutaryl-CoA to trans-delta-2-glutaryl-CoA conversion, no gene assigned. PMID 16573641, 18348873, 16111821. https://www.springer.com/gp/book/9789400957800
- H2O + trans-delta-2-glutaryl-CoA => 3-hydroxy-glutaryl-CoA in the mitochondria. AU RNA binding methylglutaconyl-CoA hydratase (EC 4.2.1.-), encoded by ech-5. PMID 16573641, 18348873, 16111821. https://www.springer.com/gp/book/9789400957800
- H2O + 3-hydroxy-glutaryl-CoA => CoA + H+ + 3-Hydroxy-Glutarate in the mitochondria. Formation of 3-Hydroxy-Glutarate, no gene assigned. PMID 16573641, 18348873, 16111821. https://www.springer.com/gp/book/9789400957800
- FAD + glutaryl-CoA => FADH2 + glutaconyl-CoA in the mitochondria. Formation of glutaconyl-CoA, no gene assigned. PMID 16573641, 18348873, 16111821, 15922108. https://www.springer.com/gp/book/9789400957800
- H2O + glutaconyl-CoA => CoA + H+ + Glutaconate in the mitochondria. Formation of Glutaconic Acid, no gene assigned. PMID 16573641, 18348873, 16111821, 15922108. https://www.springer.com/gp/book/9789400957800
- 2-oxoadipate + H+ + thiamin-PP => CO2 + 2-(4-carboxy-1-hydroxybutyl)thiamine diphosphate in the mitochondria. 2-oxoadipate decarboxylation (EC 1.2.4.-), encoded by ogdh-1 or ogdh-2. PMID 29752936.

Genes: mel-32, set-16, set-2, dot-1.4, mes-2, mes-4, set-4, lin-59, met-2, set-6, set-23, set-11, met-1, set-1, set-18, aass-1, ogdh-1, dlst-1, ogdh-2, F22F7.2, alh-9, spcs-1, spcs-2, spcs-3, sec-11, gbh-2, alh-11, gbh-1, let-268, D2045.9, C15B12.1, ech-5

Subsystem: Lysine metabolism